Organism: Candidatus Syntrophocurvum alkaliphilum, genome GCF_009734445.1 (Clostridia); 13 of 46 orthologous groups of one pathway present.

- Cas3, CRISPR-Cas type I system-associated endonuclease/helicase Cas3 (COG1203): SYNTR_RS04630 (WP_197079202.1, 928 aa), SYNTR_RS05895 (WP_156203655.1, 845 aa)
- Csm3, CRISPR-Cas system type III CSM-effector complex subunit Csm3, RAMP superfamily Cas7 group (COG1337): SYNTR_RS05835 (WP_156203644.1, 369 aa), SYNTR_RS05840 (WP_197079034.1, 280 aa), SYNTR_RS05845 (WP_156203646.1, 302 aa), SYNTR_RS05860 (WP_197079035.1, 220 aa)
- Cas10, CRISPR/Cas system-associated protein Cas10, large subunit of type III CRISPR-Cas systems, contains HD superfamily nuclease domain (COG1353): SYNTR_RS05865 (WP_156203650.1, 713 aa)
- Cas4, CRISPR/Cas system-associated exonuclease Cas4, RecB family (COG1468): SYNTR_RS05890 (WP_156203654.1, 165 aa)
- Cas1, CRISPR-Cas system-associated integrase Cas1 (COG1518): SYNTR_RS04600 (WP_156203423.1, 333 aa), SYNTR_RS05885 (WP_156203653.1, 330 aa)
- Cas6, CRISPR/Cas system endoribonuclease Cas6, RAMP superfamily (COG1583): SYNTR_RS05915 (WP_156203658.1, 247 aa)
- Cas5, CRISPR/Cas system-associated protein Cas5, RAMP superfamily (COG1688): SYNTR_RS04610 (WP_156203425.1, 236 aa), SYNTR_RS05900 (WP_156203656.1, 229 aa)
- Cas7, CRISPR-Cas system type I effector complex subunit Cas7,  RAMP superfamily (COG3649): SYNTR_RS05905 (WP_197079235.1, 313 aa)
- Cas6e, CRISPR-Cas system endoribonuclease Cas6e, RAMP superfamily (COG5934): SYNTR_RS04615 (WP_156203426.1, 370 aa)
- Cas8b1, CRISPR-Cas system type I-B effector complex large subunit Cas8b1 (COG5938): SYNTR_RS05910 (WP_156203657.1, 696 aa)
- Cas8e, CRISPR-Cas system type I-E effector complex large subunit Cas8e (COG5942): SYNTR_RS04625 (WP_156203428.1, 541 aa)
- Cse2gr11, CRISPR-Cas system type I-E effector complex small subunit Cse2 (COG5949): SYNTR_RS04620 (WP_156203427.1, 198 aa)
- Csx10gr5, CRISPR-Cas system type II-D effector complex subunit Csx10, RAMP superfamily Cas5 group (COG5950): SYNTR_RS05855 (WP_156203648.1, 407 aa)
Not found in this genome: Csm5 (COG1332), Cmr4 (COG1336), Cas2 (COG1343), Cmr1 (COG1367), Csm2 (COG1421), Csx1 (COG1517), Csm4 (COG1567), Cmr6 (COG1604), Cmr3 (COG1769), Cas7 (COG1857), Cas3 (COG2254), Cmr5 (COG3337), Csa3 (COG3415), Cas9 (COG3513), Csm6 (COG4006), Cas4 (COG4343), Cas6a (COG5551), Cas10d (COG5930), Cas12a (COG5931), Cas3f (COG5932), Cas5f (COG5933), Cas6f (COG5935), Cas7f (COG5936), Cas8a4 (COG5937), Cas8b2 (COG5939), Cas8b3 (COG5940), Cas8c (COG5941), Cas8f (COG5943), Cas8g1 (COG5944), Csb1gr7 (COG5945), Csb5gr5 (COG5946), Csc1gr5 (COG5947), Csc2gr7 (COG5948)

Pathway or system: CRISPR-Cas system.
